DUMP biosynthesis in Magnaporthiopsis poae ATCC 64411

Class: Pyrimidine metabolism. Proteins placed by automatic annotation (unreviewed entries).

Sub-pathway: dUMP from dCTP (dUTP route)
Step 2 of 2: dUTP diphosphatase (EC 3.6.1.23). Genes: MAPG_06675 (A0A0C4E2N5)
  dUTP + H2O = dUMP + diphosphate + H(+) [RHEA:10248]
